Spermidine biosynthesis in Pseudomonas laurylsulfativorans

Class: Amine and polyamine biosynthesis. Proteins placed by automatic annotation (unreviewed entries).

Sub-pathway: spermidine from putrescine
Step 1 of 1: spermidine synthase (EC 2.5.1.16). Genes: speE (B0D71_11335, A0A2S3VQ06)
  S-adenosyl 3-(methylsulfanyl)propylamine + putrescine = S-methyl-5'-thioadenosine + spermidine + H(+) [RHEA:12721]
